Bacterial secretion system - Desulfococcus multivorans
KEGG pathway dml03070
Organism: Desulfococcus multivorans (Prokaryotes > Bacteria > Thermodesulfobacteriota > Desulfococcus)
Derived from the reference map by orthology, which does not show that the pathway is active here.
Class: Environmental Information Processing > Membrane transport

Genes:
Dmul_26910: outer membrane efflux protein [K12340]
Dmul_29390: outer membrane efflux protein, TolC-like [K12340]
Dmul_31000: outer membrane efflux protein [K12340]
gspD1 (Dmul_11890): GspD1: general secrestion pathway protein D [K02453]
gspC1 (Dmul_11900): GspC1: general secretion pathway protein D [K02452]
gspF (Dmul_11990): GspF: general secretion pathway protein F [K02455]
gspG (Dmul_11980): GspG: general secretion pathway protein G [K02456]
Dmul_11960: conserved uncharacterized protein, prepilin domain [K02458]
Dmul_11950: conserved uncharacterized protein, prepilin domain [K02459]
gspK (Dmul_11940): GspK: general secretion pathway protein K [K02460]
gspL (Dmul_11930): GspL: predicted general secretion system pathway protein L [K02461]
Dmul_11920: conserved uncharacterized protein [K02462]
gspE (Dmul_11880): GspE: general secretion pathway protein E [K02454; EC 7.4.2.8]
secD (Dmul_23450): SecD: protein-export membrane protein D [K03072]
secF (Dmul_23460): SecF: protein-export membrane protein F [K03074]
secE (Dmul_29970): SecE: predicted preprotein translocase, subunit E [K03073]
secG (Dmul_10380): SecG: predicted preprotein translocase, subunit [K03075]
secY (Dmul_29660): SecY: preprotein translocase, subunit Y [K03076]
yajC (Dmul_23440): YajC: predicted preprotein translocase, subunit [K03210]
oxaA (Dmul_38750): OxaA: inner membrane protein [K03217]
secA (Dmul_24210): SecA: protein translocase, subunit A [K03070; EC 7.4.2.8]
ftsY (Dmul_12290): FtsY: cell division protein [K03110]
ffh (Dmul_13070): Ffh: signal recognition particle protein [K03106; EC 3.6.5.4]
tatA (Dmul_06170): TatA: twin-arginine translocation protein, TatA/E family subunit [K03116]
tatB (Dmul_28700): TatB: sec-independent protein translocase protein, TatA/E family [K03117]
tatC (Dmul_28690): TatC: sec-independent protein translocase protein [K03118]
